CTP biosynthesis via de novo pathway in Clostridium acidisoli DSM 12555

Class: Pyrimidine metabolism. Proteins placed by automatic annotation (unreviewed entries).

Sub-pathway: UDP from UMP (UMPK route)
Step 1 of 1: UMP kinase (EC 2.7.4.22). Genes: pyrH (SAMN02745134_01405, A0A1W1XCJ1)
  UMP + ATP = UDP + ADP [RHEA:24400]

Sub-pathway: CTP from UDP
Step 2 of 2: CTP synthase (glutamine hydrolyzing) (EC 6.3.4.2). Genes: SAMN02745134_03427 (A0A1W1XW63)
  UTP + L-glutamine + ATP + H2O = CTP + L-glutamate + ADP + phosphate + 2 H(+) [RHEA:26426]
Step 2 of 2: CTP synthase (glutamine hydrolyzing) (EC 6.3.4.2). Genes: pyrG (SAMN02745134_03777, A0A1W1XZV4)
  UTP + L-glutamine + ATP + H2O = CTP + L-glutamate + ADP + phosphate + 2 H(+) [RHEA:26426]
  UTP + NH4(+) + ATP = CTP + ADP + phosphate + 2 H(+) [RHEA:16597]
  L-glutamine + H2O = L-glutamate + NH4(+) [RHEA:15889]
